Xylene degradation in Burkholderia phytofirmans (strain DSM 17436 / PsJN)
Subsystem of Path2Models BMID000000140786, a genome-scale metabolic model of Burkholderia phytofirmans (strain DSM 17436 / PsJN). It holds 17 reactions and 41 genes.
The model assigns no subsystems; reactions are grouped by the KEGG pathway of their KEGG reaction, so a group may be only a fragment of its pathway. Arrows are two-way because the pipeline did not curate directions.

1. R02601 (MNXR3976_i), EC 4.2.1.-, 4.2.1.80
   H2O + 2-Hydroxy-2,4-pentadienoate <=> 4-hydroxy-2-oxopentanoate  (intracellular)
   Genes: Bphyt_1466 or MetaCyc_GJEX_1479_MONOMER

2. 4-hydroxy-2-oxopentanoate pyruvate-lyase (acetaldehyde-forming) (MNXR2997_i), EC 4.1.3.39
   pyruvate + acetaldehyde <=> 4-hydroxy-2-oxopentanoate  (intracellular)
   Genes: Bphyt_1468 or MetaCyc_GJEX_1481_MONOMER

3. R05291 (MNXR59820_i), EC 1.14.12.-
   H(+) + p-toluate + dioxygen + NADPH <=> cis-1,2-dihydroxy-4-methylcyclohexa-3,5-diene-1-carboxylate + NADP(+)  (intracellular)
   Genes: Bphyt_1591 or Bphyt_1592 or Bphyt_1593

4. R05290 (MNXR55868_i), EC 1.14.12.-, 1.14.12.10
   H(+) + NADH(2-) + p-toluate + dioxygen <=> cis-1,2-dihydroxy-4-methylcyclohexa-3,5-diene-1-carboxylate + NAD(+)  (intracellular)
   Genes: Bphyt_1591 or Bphyt_1592 or Bphyt_1593

5. cis-1,2-Dihydroxy-4-methylcyclohexa-3,5-diene-1-carboxylate:NAD+ oxidoreductase (decarboxylating) (MNXR55217_i), EC 1.3.1.67
   H(+) + NADH(2-) + CO(2) + 4-methylcatechol <=> H(+) + cis-1,2-dihydroxy-4-methylcyclohexa-3,5-diene-1-carboxylate + NAD(+)  (intracellular)
   Genes: Bphyt_1594

6. cis-1,2-Dihydroxy-4-methylcyclohexa-3,5-diene-1-carboxylate:NADP+ oxidoreductase (decarboxylating) (MNXR56608_i), EC 1.3.1.67
   CO(2) + NADPH + 4-methylcatechol <=> cis-1,2-dihydroxy-4-methylcyclohexa-3,5-diene-1-carboxylate + NADP(+)  (intracellular)
   Genes: Bphyt_1594

7. acetaldehyde:NAD+ oxidoreductase (CoA-acetylating) (MNXR353_i), EC 1.2.1.10
   H(+) + NADH(2-) + acetyl-CoA(4-) <=> CoA + acetaldehyde + NAD(+)  (intracellular)
   Genes: Bphyt_1467 or MetaCyc_GJEX_4086_MONOMER or MetaCyc_GJEX_4245_MONOMER or MetaCyc_GJEX_4445_MONOMER or MetaCyc_GJEX_4732_MONOMER or MetaCyc_GJEX_4929_MONOMER or MetaCyc_GJEX_5246_MONOMER or MetaCyc_GJEX_5591_MONOMER or MetaCyc_GJEX_5808_MONOMER or MetaCyc_GJEX_5875_MONOMER or MetaCyc_GJEX_6097_MONOMER or MetaCyc_GJEX_6226_MONOMER or MetaCyc_GJEX_6671_MONOMER or MetaCyc_GJEX_7144_MONOMER or MetaCyc_GJEX_7270_MONOMER or MetaCyc_GJEX_24_MONOMER or MetaCyc_GJEX_80_MONOMER or MetaCyc_GJEX_1101_MONOMER or MetaCyc_GJEX_1255_MONOMER or MetaCyc_GJEX_1480_MONOMER or MetaCyc_GJEX_1530_MONOMER or MetaCyc_GJEX_2010_MONOMER or MetaCyc_GJEX_2223_MONOMER or MetaCyc_GJEX_2727_MONOMER or MetaCyc_GJEX_3826_MONOMER or MetaCyc_GJEX_4022_MONOMER

8. R05428 (MNXR16097_i), EC 1.14.12.-
   H(+) + NADH(2-) + dioxygen + o-toluate <=> 1,6-dihydroxy-2-methylcyclohexa-2,4-diene-1-carboxylate + NAD(+)  (intracellular)
   Genes: Bphyt_1591 or Bphyt_1592 or Bphyt_1593

9. 1,2-Dihydroxy-6-methylcyclohexa-3,5-dienecarboxylate:NAD+ oxidoreductase (decarboxylating) (MNXR1532_i), EC 1.3.1.68
   1,6-dihydroxy-2-methylcyclohexa-2,4-diene-1-carboxylate + NAD(+) <=> NADH(2-) + 3-methylcatechol + CO(2)  (intracellular)
   Genes: Bphyt_1594

10. 1,6-dihydroxy-5-methylcyclohexa-2,4-dienecarboxylate:NAD+ oxidoreductase (decarboxylating) (MNXR55216_i), EC 1.3.1.-
   H(+) + NAD(+) + 1,2-Dihydroxy-3-methylcyclohexa-3,5-dienecarboxylate <=> H(+) + NADH(2-) + 3-methylcatechol + CO(2)  (intracellular)
   Genes: Bphyt_1594

11. 2-Oxo-5-methyl-cis-muconate carboxy-lyase (MNXR54922_i), EC 4.1.1.77
   H(+) + 5-methyl-2-oxo-3-hexene-1,6-dioate <=> CO(2) + 2-Hydroxy-cis-hex-2,4-dienoate  (intracellular)
   Genes: Bphyt_1469

12. R05297 (MNXR55808_i), EC 4.2.1.132, 4.2.1.80
   2-Hydroxy-cis-hex-2,4-dienoate + H2O <=> 4-hydroxy-2-oxohexanoate  (intracellular)
   Genes: Bphyt_1466 or MetaCyc_GJEX_5901_MONOMER

13. R05298 (MNXR2998_i), EC 4.1.3.-, 4.1.3.39
   pyruvate + propanal <=> 4-hydroxy-2-oxohexanoate  (intracellular)
   Genes: Bphyt_1468 or MetaCyc_GJEX_1481_MONOMER

14. R05665 (MNXR31928_i), EC 1.14.12.-, 1.14.12.10
   H(+) + NADH(2-) + dioxygen + m-toluate <=> NAD(+) + 1,2-Dihydroxy-3-methylcyclohexa-3,5-dienecarboxylate  (intracellular)
   Genes: Bphyt_1591 or Bphyt_1592 or Bphyt_1593

15. R05247 (MNXR15981_i), EC 1.13.11.-, 1.14.12.-
   H(+) + NADH(2-) + dioxygen + p-cumate <=> cis-5,6-dihydroxy-4-isopropylcyclohexa-1,3-dienecarboxylate + NAD(+)  (intracellular)
   Genes: Bphyt_7057 or Bphyt_7069

16. 2-hydroxy-5-methyl-cis,cis-muconic semialdehyde:NAD+ 6-oxidoreductase (MNXR55633_i), EC 1.2.1.32
   H2O + 2-Hydroxy-5-methyl-cis,cis-muconic semialdehyde + NAD(+) <=> H(+) + H(+) + NADH(2-) + 2-Hydroxy-5-methyl-cis,cis-muconate  (intracellular)
   Genes: Bphyt_1465

17. 2-Hydroxy-5-methyl-cis,cis-muconate 2-Oxo-5-methyl-cis-muconate isomerase (MNXR30526_i), EC 5.3.2.-
   2-Hydroxy-5-methyl-cis,cis-muconate <=> 5-methyl-2-oxo-3-hexene-1,6-dioate  (intracellular)
   Genes: Bphyt_4145 or Bphyt_4872

Genes: Bphyt_1468, MetaCyc_GJEX_1481_MONOMER, Bphyt_1466, MetaCyc_GJEX_1479_MONOMER, Bphyt_1467, MetaCyc_GJEX_4086_MONOMER, MetaCyc_GJEX_4245_MONOMER, MetaCyc_GJEX_4445_MONOMER, MetaCyc_GJEX_4732_MONOMER, MetaCyc_GJEX_4929_MONOMER, MetaCyc_GJEX_5246_MONOMER, MetaCyc_GJEX_5591_MONOMER, MetaCyc_GJEX_5808_MONOMER, MetaCyc_GJEX_5875_MONOMER, MetaCyc_GJEX_6097_MONOMER, MetaCyc_GJEX_6226_MONOMER, MetaCyc_GJEX_6671_MONOMER, MetaCyc_GJEX_7144_MONOMER, MetaCyc_GJEX_7270_MONOMER, MetaCyc_GJEX_24_MONOMER, MetaCyc_GJEX_80_MONOMER, MetaCyc_GJEX_1101_MONOMER, MetaCyc_GJEX_1255_MONOMER, MetaCyc_GJEX_1480_MONOMER, MetaCyc_GJEX_1530_MONOMER, MetaCyc_GJEX_2010_MONOMER, MetaCyc_GJEX_2223_MONOMER, MetaCyc_GJEX_2727_MONOMER, MetaCyc_GJEX_3826_MONOMER, MetaCyc_GJEX_4022_MONOMER, Bphyt_1591, Bphyt_1592, Bphyt_1593, Bphyt_1594, Bphyt_7057, Bphyt_7069, MetaCyc_GJEX_5901_MONOMER, Bphyt_1465, Bphyt_4145, Bphyt_4872, Bphyt_1469